Organism: Xenorhabdus kozodoii. Proteins placed by automatic annotation (unreviewed entries).

Member: ADP-glyceromanno-heptose 6-epimerase (EC 5.1.3.20). Genes: hldD (Xkoz_02290, A0A2D0LAM8)
  ADP-D-glycero-beta-D-manno-heptose = ADP-L-glycero-beta-D-manno-heptose [RHEA:17577]
Member: D-glycero-beta-D-manno-heptose 1-phosphate adenylyltransferase (EC 2.7.7.70); D-glycero-beta-D-manno-heptose-7-phosphate kinase (EC 2.7.1.167). Genes: hldE (Xkoz_02491, A0A2D0L8W4)
  D-glycero-beta-D-manno-heptose 1-phosphate + ATP + H(+) = ADP-D-glycero-beta-D-manno-heptose + diphosphate [RHEA:27465]
  D-glycero-beta-D-manno-heptose 7-phosphate + ATP = D-glycero-beta-D-manno-heptose 1,7-bisphosphate + ADP + H(+) [RHEA:27473]
Member: lipid IVA 3-deoxy-D-manno-octulosonic acid transferase (EC 2.4.99.12); (Kdo)-lipid IVA 3-deoxy-D-manno-octulosonic acid transferase (EC 2.4.99.13). Genes: Xkoz_02280 (A0A2D0LAL7)
  lipid IVA (E. coli) + CMP-3-deoxy-beta-D-manno-octulosonate = alpha-Kdo-(2->6)-lipid IVA (E. coli) + CMP + H(+) [RHEA:28066]
  alpha-Kdo-(2->6)-lipid IVA (E. coli) + CMP-3-deoxy-beta-D-manno-octulosonate = alpha-Kdo-(2->4)-alpha-Kdo-(2->6)-lipid IVA (E. coli) + CMP + H(+) [RHEA:28062]

Pathway: LPS core biosynthesis (bacterial outer membrane biogenesis) in Xenorhabdus kozodoii.
